# Saccharolobus solfataricus P1

Carbohydrate-active enzymes of this genome, by CAZy family (locus or protein name [GenBank protein]).
Taxonomy ID: 2287
Lineage: cellular organisms; Archaea; Thermoproteati; Thermoproteota; Thermoprotei; Sulfolobales; Sulfolobaceae; Saccharolobus
Glycoside Hydrolases (GH) in 35 proteins; GlycosylTransferases (GT) in 41 proteins; Carbohydrate Esterases (CE) in 2 proteins; Carbohydrate-Binding Modules (CBM) in 2 proteins

GH1 (1): SSOP1_3114 [SAI86668.1]
GH2 (1): SSOP1_3131 [SAI86685.1]
GH3 (2): SSOP1_3127 (fragment) [SAI86681.1]; SSOP1_3128 (fragment) [SAI86682.1]
GH5 (1): SSOP1_3102 [SAI86656.1]
GH12 (4): SSOP1_1266 [SAI84820.1]; SSOP1_1471 [SAI85025.1]; SSOP1_2656 [SAI86210.1]; SSOP1_2078 [SAI85632.1]
GH13 (1): SSOP1_2226 [SAI85780.1]
GH15 (6): SSOP1_2594 [SAI86148.1]; SSOP1_1193 (fragment) [SAI84747.1]; SSOP1_1191 (fragment) [SAI84745.1]; SSOP1_2865 [SAI86419.1]; SSOP1_1022 [SAI84576.1]; SSOP1_2877 [SAI86431.1]
GH29 (2): SSOP1_3153 (fragment) [SAI86707.1]; SSOP1_3152 (fragment) [SAI86706.1]
GH31 (2): SSOP1_3116 [SAI86670.1]; SSOP1_3144 [SAI86698.1]
GH36 (1): SSOP1_3215 [SAI86769.1]
GH38 (1): SSOP1_3101 [SAI86655.1]
GH57 (2): SSOP1_1198 [SAI84752.1]; SSOP1_1020 [SAI84574.1]
GH116 (5): SSOP1_2077 [SAI85631.1]; SSOP1_2797 [SAI86351.1]; SSOP1_1470 (fragment) [SAI85024.1]; SSOP1_1468 (fragment) [SAI85022.1]; SSOP1_3134 [SAI86688.1]
GH122 (2): SSOP1_3133 (fragment) [SAI86687.1]; SSOP1_3132 (fragment) [SAI86686.1]
GH133 (1): SSOP1_1023 [SAI84577.1]
GH170 (1): SSOP1_1367 [SAI84921.1]
GT2 (14): SSOP1_3098 [SAI86652.1]; SSOP1_1396 [SAI84950.1]; SSOP1_3325 [SAI86879.1]; SSOP1_0869 (fragment) [SAI84423.1]; SSOP1_2083 [SAI85637.1]; SSOP1_0001 [SAI83555.1]; SSOP1_0851 [SAI84405.1]; SSOP1_0868 (fragment) [SAI84422.1]; SSOP1_2517 [SAI86071.1]; SSOP1_0863 [SAI84417.1]; SSOP1_0870 (fragment) [SAI84424.1]; SSOP1_0105 [SAI83659.1]; SSOP1_1474 [SAI85028.1]; SSOP1_1385 (fragment) [SAI84939.1]
GT4 (21): SSOP1_1753 [SAI85307.1]; SSOP1_2878 [SAI86432.1]; SSOP1_1746 [SAI85300.1]; SSOP1_2156 (fragment) [SAI85710.1]; SSOP1_1751 [SAI85305.1]; SSOP1_2736 [SAI86290.1]; SSOP1_3084 [SAI86638.1]; SSOP1_0862 [SAI84416.1]; SSOP1_1761 [SAI85315.1]; SSOP1_0670 [SAI84224.1]; SSOP1_1750 [SAI85304.1]; SSOP1_1856 (fragment) [SAI85410.1]; SSOP1_0866 (fragment) [SAI84420.1]; SSOP1_1754 [SAI85308.1]; SSOP1_2898 [SAI86452.1]; SSOP1_1857 (fragment) [SAI85411.1]; SSOP1_0368 [SAI83923.1]; SSOP1_3000 [SAI86554.1]; SSOP1_1752 [SAI85306.1]; SSOP1_0824 [SAI84378.1]; SSOP1_0865 (fragment) [SAI84419.1]
GT5 (1): SSOP1_1019 [SAI84573.1]
GT21 (1): SSOP1_2352 [SAI85906.1]
GT35 (1): SSOP1_2660 [SAI86214.1]
GT66 (1): SSOP1_1080 [SAI84634.1]
GT115 (1): SSOP1_2606 [SAI86160.1]
GTnc (1): SSOP1_3312 [SAI86866.1]
CE9 (1): SSOP1_2796 [SAI86350.1]
CE14 (1): SSOP1_3001 [SAI86555.1]
CBM48+GH13 (2): SSOP1_2225 [SAI85779.1]; SSOP1_2224 [SAI85778.1]